# Naphthalene degradation - Pseudomonas knackmussii
KEGG pathway pkc00626
Organism: Pseudomonas knackmussii (Prokaryotes > Bacteria > other Gammaproteobacteria > Pseudomonas)
Projected from a reference pathway through KEGG orthologs, so not all of it need apply to this organism.
Class: Metabolism > Xenobiotics biodegradation and metabolism

Reactions:
* 1-Hydroxymethylnaphthalene => 1-Naphthaldehyde. 1-Hydroxymethylnaphthalene + NAD+ <=> 1-Naphthaldehyde + NADH + H+ (R06917, EC 1.1.1.1). Catalysed by S-(hydroxymethyl)glutathione dehydrogenase / alcohol dehydrogenase: frmA (PKB_1243); alcohol dehydrogenase, propanol-preferring: adha1 (PKB_0850), adha3 (PKB_5721).
* (2-Naphthyl)methanol => 2-Naphthaldehyde. (2-Naphthyl)methanol + NAD+ <=> 2-Naphthaldehyde + NADH + H+ (R06927, EC 1.1.1.1). Catalysed by S-(hydroxymethyl)glutathione dehydrogenase / alcohol dehydrogenase: frmA; alcohol dehydrogenase, propanol-preferring: adha1, adha3.
